Organism: Alkalibacter rhizosphaerae ES005, genome GCF_017352215.1 (Clostridia); 1 of 2 orthologous groups of one pathway present.

- AdhE, Succinate-semialdehyde dehydrogenase (COG1012; EC 1.2.1.16): J0B03_RS08725 (WP_207299231.1, 457 aa), J0B03_RS10690 (WP_207299589.1, 489 aa)
Not found in this genome: PutA (COG0506)

Pathway or system: Proline degradation.
